N-acetylneuraminate degradation in Tenebrionibacter intestinalis

Class: Amino-sugar metabolism. Proteins placed by automatic annotation (unreviewed entries).

Sub-pathway: D-fructose 6-phosphate from N-acetylneuraminate
Step 1 of 5: N-acetylneuraminate lyase (EC 4.1.3.3). Genes: nanA (JJB97_00660, A0A8K0V2I8)
  aceneuramate = aldehydo-N-acetyl-D-mannosamine + pyruvate [RHEA:23296]
Step 2 of 5: N-acylmannosamine kinase (EC 2.7.1.60). Genes: nanK (JJB97_00645, A0A8K0V483)
  an N-acyl-D-mannosamine + ATP = an N-acyl-D-mannosamine 6-phosphate + ADP + H(+) [RHEA:23832]
Step 3 of 5: N-acylglucosamine-6-phosphate 2-epimerase (EC 5.1.3.9). Genes: nanE (JJB97_00650, A0A8K0V208), nanE (JJB97_10560, A0A8K0V2B9)
  an N-acyl-D-glucosamine 6-phosphate = an N-acyl-D-mannosamine 6-phosphate [RHEA:23932]
Step 5 of 5: glucosamine-6-phosphate deaminase (EC 3.5.99.6). Genes: nagB (JJB97_16780, A0A8K0V3R8)
  alpha-D-glucosamine 6-phosphate + H2O = beta-D-fructose 6-phosphate + NH4(+) [RHEA:12172]
